Fatty acid beta-oxidation in Cairina moschata

Class: Lipid metabolism. Proteins placed by automatic annotation (unreviewed entries).

Member: carnitine O-palmitoyltransferase (EC 2.3.1.21). Genes: ENSCMMG00000000395.1 (A0A8C3B402), ENSCMMG00000003348.1 (A0A8C3GF66)
  (R)-carnitine + hexadecanoyl-CoA = O-hexadecanoyl-(R)-carnitine + CoA [RHEA:12661]
Member: carnitine O-palmitoyltransferase (EC 2.3.1.21); carnitine O-octanoyltransferase (EC 2.3.1.137). Genes: ENSCMMG00000001583.1 (A0A8C3B8J7)
  (R)-carnitine + hexadecanoyl-CoA = O-hexadecanoyl-(R)-carnitine + CoA [RHEA:12661]
  octanoyl-CoA + (R)-carnitine = O-octanoyl-(R)-carnitine + CoA [RHEA:17177]
  4,8-dimethylnonanoyl-CoA + (R)-carnitine = O-4,8-dimethylnonanoyl-(R)-carnitine + CoA [RHEA:44860]
  (9Z)-tetradecenoyl-CoA + (R)-carnitine = O-(9Z)-tetradecenoyl-(R)-carnitine + CoA [RHEA:44848]
  eicosanoyl-CoA + (R)-carnitine = O-eicosanoyl-(R)-carnitine + CoA [RHEA:44844]
  (5Z)-tetradecenoyl-CoA + (R)-carnitine = O-(5Z)-tetradecenoyl-(R)-carnitine + CoA [RHEA:44852]
  dodecanoyl-CoA + (R)-carnitine = O-dodecanoyl-R-carnitine + CoA [RHEA:40279]
  decanoyl-CoA + (R)-carnitine = O-decanoyl-(R)-carnitine + CoA [RHEA:44828]
  (R)-carnitine + octadecanoyl-CoA = O-octadecanoyl-(R)-carnitine + CoA [RHEA:44840]
  tetradecanoyl-CoA + (R)-carnitine = O-tetradecanoyl-(R)-carnitine + CoA [RHEA:44832]
  (R)-carnitine + (9Z)-octadecenoyl-CoA = O-(9Z)-octadecenoyl-(R)-carnitine + CoA [RHEA:44856]
Member: enoyl-CoA hydratase (EC 4.2.1.17); long-chain-3-hydroxyacyl-CoA dehydrogenase (EC 1.1.1.211). Genes: ENSCMMG00000004180.1 (A0A8C3GFZ7)
  a (3S)-3-hydroxyacyl-CoA = a (2E)-enoyl-CoA + H2O [RHEA:16105]
  a 4-saturated-(3S)-3-hydroxyacyl-CoA = a (3E)-enoyl-CoA + H2O [RHEA:20724]
  (3S)-hydroxyhexadecanoyl-CoA + NAD(+) = 3-oxohexadecanoyl-CoA + NADH + H(+) [RHEA:31159]
  (3S)-hydroxydecanoyl-CoA + NAD(+) = 3-oxodecanoyl-CoA + NADH + H(+) [RHEA:31187]
  (3S)-hydroxyoctanoyl-CoA + NAD(+) = 3-oxooctanoyl-CoA + NADH + H(+) [RHEA:31195]
  (3S)-hydroxyhexadecanoyl-CoA = (2E)-hexadecenoyl-CoA + H2O [RHEA:31163]
  (3S)-hydroxyoctanoyl-CoA = (2E)-octenoyl-CoA + H2O [RHEA:31199]
  (3S)-3-hydroxydodecanoyl-CoA = (2E)-dodecenoyl-CoA + H2O [RHEA:31075]
  (3S)-3-hydroxydodecanoyl-CoA + NAD(+) = 3-oxododecanoyl-CoA + NADH + H(+) [RHEA:31179]
  (3S)-hydroxytetradecanoyl-CoA + NAD(+) = 3-oxotetradecanoyl-CoA + NADH + H(+) [RHEA:31167]
  1'-[1,2-di-(9Z,12Z-octadecadienoyl)-sn-glycero-3-phospho]-3'-[1-(9Z,12Z-octadecadienoyl)-sn-glycero-3-phospho]-glycerol + (9Z)-octadecenoyl-CoA = 1'-[1,2-di-(9Z,12Z-octadecadienoyl)-sn-glycero-3-phospho]-3'-[1-(9Z,12Z-octadecadienoyl)-2-(9Z-octadecenoyl)-sn-glycero-3-phospho]-glycerol + CoA [RHEA:43676]
  1'-[1,2-di-(9Z,12Z-octadecadienoyl)-sn-glycero-3-phospho]-3'-[1-(9Z,12Z-octadecadienoyl)-sn-glycero-3-phospho]-glycerol + hexadecanoyl-CoA = 1'-[1,2-di-(9Z,12Z-octadecadienoyl)-sn-glycero-3-phospho]-3'-[1-(9Z,12Z-octadecadienoyl)-2-hexadecanoyl-sn-glycero-3-phospho]-glycerol + CoA [RHEA:43680]
  a long-chain (3S)-3-hydroxy fatty acyl-CoA + NAD(+) = a long-chain 3-oxo-fatty acyl-CoA + NADH + H(+) [RHEA:52656]
  1'-[1,2-di-(9Z,12Z-octadecadienoyl)-sn-glycero-3-phospho]-3'-[1-(9Z,12Z-octadecadienoyl)-sn-glycero-3-phospho]-glycerol + (9Z,12Z)-octadecadienoyl-CoA = 1',3'-bis-[1,2-di-(9Z,12Z-octadecadienoyl)-sn-glycero-3-phospho]-glycerol + CoA [RHEA:43672]
Member: carnitine O-octanoyltransferase (EC 2.3.1.137). Genes: ENSCMMG00000015319.1 (A0A8C3CVH3)
  octanoyl-CoA + (R)-carnitine = O-octanoyl-(R)-carnitine + CoA [RHEA:17177]
  4,8-dimethylnonanoyl-CoA + (R)-carnitine = O-4,8-dimethylnonanoyl-(R)-carnitine + CoA [RHEA:44860]
Member: 3-hydroxyacyl-CoA dehydrogenase (EC 1.1.1.35); enoyl-CoA hydratase (EC 4.2.1.17); Delta(3)-Delta(2)-enoyl-CoA isomerase (EC 5.3.3.8). Genes: ENSCMMG00000016749.1 (A0A8C3D117)
  a (3S)-3-hydroxyacyl-CoA + NAD(+) = a 3-oxoacyl-CoA + NADH + H(+) [RHEA:22432]
  a 4-saturated-(3S)-3-hydroxyacyl-CoA = a (3E)-enoyl-CoA + H2O [RHEA:20724]
  a (3E)-enoyl-CoA = a 4-saturated (2E)-enoyl-CoA [RHEA:45228]
  a (3Z)-enoyl-CoA = a 4-saturated (2E)-enoyl-CoA [RHEA:45900]
  (3S)-hydroxyhexadecanoyl-CoA + NAD(+) = 3-oxohexadecanoyl-CoA + NADH + H(+) [RHEA:31159]
  (3S)-hydroxyhexanoyl-CoA = (2E)-hexenoyl-CoA + H2O [RHEA:30547]
  (3S)-hydroxydecanoyl-CoA = (2E)-decenoyl-CoA + H2O [RHEA:31191]
  (3S)-hydroxydecanoyl-CoA + NAD(+) = 3-oxodecanoyl-CoA + NADH + H(+) [RHEA:31187]
  (3E)-decenoyl-CoA = (2E)-decenoyl-CoA [RHEA:45752]
  (3E)-hexenoyl-CoA = (2E)-hexenoyl-CoA [RHEA:45736]
  (3S)-hydroxyhexadecanoyl-CoA = (2E)-hexadecenoyl-CoA + H2O [RHEA:31163]
  (3E,5Z)-tetradecadienoyl-CoA = (2E,5Z)-tetradecadienoyl-CoA [RHEA:47464]
  (3Z)-hexenoyl-CoA = (2E)-hexenoyl-CoA [RHEA:45748]
  (3E,5Z)-octadienoyl-CoA = (2E,5Z)-octadienoyl-CoA [RHEA:49932]
  (2E)-hexadecenedioyl-CoA + H2O = (3S)-hydroxyhexadecanedioyl-CoA [RHEA:40259]
  (2S,3S)-3-hydroxy-2-methylbutanoyl-CoA = (2E)-2-methylbut-2-enoyl-CoA + H2O [RHEA:31119]
  (3S)-hydroxyhexadecanedioyl-CoA + NAD(+) = 3-oxohexadecanedioyl-CoA + NADH + H(+) [RHEA:40267]
Member: 3-hydroxyacyl-CoA dehydrogenase (EC 1.1.1.35); enoyl-CoA hydratase (EC 4.2.1.17); Delta(3)-Delta(2)-enoyl-CoA isomerase (EC 5.3.3.8). Genes: ENSCMMG00000016749.1 (A0A8C3CYM0)
  a (3S)-3-hydroxyacyl-CoA + NAD(+) = a 3-oxoacyl-CoA + NADH + H(+) [RHEA:22432]
  a 4-saturated-(3S)-3-hydroxyacyl-CoA = a (3E)-enoyl-CoA + H2O [RHEA:20724]
  a (3E)-enoyl-CoA = a 4-saturated (2E)-enoyl-CoA [RHEA:45228]
  a (3Z)-enoyl-CoA = a 4-saturated (2E)-enoyl-CoA [RHEA:45900]
  (3S)-hydroxyhexadecanoyl-CoA + NAD(+) = 3-oxohexadecanoyl-CoA + NADH + H(+) [RHEA:31159]
  (3S)-hydroxyhexanoyl-CoA = (2E)-hexenoyl-CoA + H2O [RHEA:30547]
  (3S)-hydroxydecanoyl-CoA = (2E)-decenoyl-CoA + H2O [RHEA:31191]
  (3S)-hydroxydecanoyl-CoA + NAD(+) = 3-oxodecanoyl-CoA + NADH + H(+) [RHEA:31187]
  (3E)-decenoyl-CoA = (2E)-decenoyl-CoA [RHEA:45752]
  (3E)-hexenoyl-CoA = (2E)-hexenoyl-CoA [RHEA:45736]
  (3S)-hydroxyhexadecanoyl-CoA = (2E)-hexadecenoyl-CoA + H2O [RHEA:31163]
  (3E,5Z)-octadienoyl-CoA = (2E,5Z)-octadienoyl-CoA [RHEA:49932]
  (3E,5Z)-tetradecadienoyl-CoA = (2E,5Z)-tetradecadienoyl-CoA [RHEA:47464]
  (3Z)-hexenoyl-CoA = (2E)-hexenoyl-CoA [RHEA:45748]
  (2E)-hexadecenedioyl-CoA + H2O = (3S)-hydroxyhexadecanedioyl-CoA [RHEA:40259]
  (2S,3S)-3-hydroxy-2-methylbutanoyl-CoA = (2E)-2-methylbut-2-enoyl-CoA + H2O [RHEA:31119]
  (3S)-hydroxyhexadecanedioyl-CoA + NAD(+) = 3-oxohexadecanedioyl-CoA + NADH + H(+) [RHEA:40267]
Other members. Genes: ENSCMMG00000008341.1 (A0A8C3C364), ENSCMMG00000015058.1 (A0A8C3GPD9)
